# Two-component system - Nocardioides dongxiaopingii
KEGG pathway noo02020
Organism: Nocardioides dongxiaopingii (Prokaryotes > Bacteria > Actinomycetota > Nocardioides)
Genes are placed on KEGG's reference pathway by orthology. The organism may not use every step.
Class: Environmental Information Processing > Signal transduction

[Interactions and regulation (reference wiring, genes placed by orthology)]
* Orthophosphate is linked to FE634_13120 [phoR] (relation type not given).
* Orthophosphate is linked to FE634_17830 [senX3] (relation type not given).
* FE634_17830 [senX3] activates FE634_17835 [regX3] by phosphorylation.
* FE634_17835 [regX3] induces expression of FE634_05640 [pstS]/FE634_18265 [pstS] and FE634_17830 [senX3].
* Potassium cation activates FE634_21275 [kdpD].
* FE634_21275 [kdpD] activates FE634_00450 [kdpE] by phosphorylation.
* FE634_00450 [kdpE] induces expression of kdpA, kdpB and kdpC.
* FE634_04705 [desK] activates FE634_04700 [desR] by phosphorylation.
* FE634_19000 [liaR] induces expression of FE634_19000 [liaR].
* FE634_20195 [mprB] activates FE634_20190 [mprA] by phosphorylation.
* FE634_20190 [mprA] induces expression of FE634_04440 [pepD]/FE634_06195 [pepD]/FE634_21110 [pepD].
* FE634_07355 [mtrB] activates FE634_07350 [mtrA]/FE634_09085 [mtrA] by phosphorylation.
* FE634_07350 [mtrA]/FE634_09085 [mtrA] induces expression of dnaA.
* FE634_14745 [glnD] activates FE634_14750 [glnB]/FE634_14755 [glnB].

[Genes]
* FE634_13120: HAMP domain-containing histidine kinase [K07636; EC 2.7.13.3]
* FE634_17830: two-component sensor histidine kinase [K07768; EC 2.7.13.3]
* FE634_17835: response regulator transcription factor [K07776]
* FE634_05640: phosphate ABC transporter substrate-binding protein PstS [K02040]
* FE634_18265: phosphate ABC transporter substrate-binding protein PstS [K02040]
* FE634_17850: FliA/WhiG family RNA polymerase sigma factor [K02405]
* FE634_21275: sensor histidine kinase KdpD [K07646; EC 2.7.13.3]
* FE634_00450: response regulator transcription factor [K07667]
* kdpA (FE634_00485): potassium-transporting ATPase subunit KdpA [K01546]
* kdpB (FE634_00480): potassium-transporting ATPase subunit KdpB [K01547; EC 7.2.2.6]
* kdpC (FE634_00475): potassium-transporting ATPase subunit KdpC [K01548]
* FE634_04880: tripartite tricarboxylate transporter permease [K07793]
* FE634_04885: tripartite tricarboxylate transporter TctB family protein [K07794]
* FE634_04890: tripartite tricarboxylate transporter substrate binding protein [K07795]
* FE634_09850: heme
* FE634_20195: HAMP domain-containing histidine kinase [K07653; EC 2.7.13.3]
* FE634_20190: response regulator transcription factor [K07669]
* FE634_04440: PDZ domain-containing protein [K08372; EC 3.4.21.-]
* FE634_06195: PDZ domain-containing protein [K08372; EC 3.4.21.-]
* FE634_21110: FHA domain-containing protein [K08372; EC 3.4.21.-]
* FE634_07355: HAMP domain-containing histidine kinase [K07654; EC 2.7.13.3]
* FE634_07350: response regulator transcription factor [K07670]
* FE634_09085: response regulator [K07670]
* dnaA (FE634_00010): chromosomal replication initiator protein DnaA [K02313]
* FE634_07190: M15 family metallopeptidase [K08641; EC 3.4.13.22]
* FE634_17695: M15 family metallopeptidase [K08641; EC 3.4.13.22]
* FE634_14700: vancomycin resistance protein [K18346]
* FE634_19605: CoA ester lyase [K01644; EC 4.1.3.34]
* FE634_00195: NAD-dependent malic enzyme [K00027; EC 1.1.1.38]
* FE634_08125: NADP-dependent malic enzyme [K00027; EC 1.1.1.38]
* FE634_11000: response regulator transcription factor [K07684]
* FE634_18995: response regulator transcription factor [K07684]
* FE634_07665: sensor histidine kinase [K07675; EC 2.7.13.3]
* FE634_04705: sensor histidine kinase [K07778; EC 2.7.13.3]
* FE634_04700: response regulator transcription factor [K07693]
* FE634_19000: response regulator transcription factor [K11618]
* FE634_04605: hypothetical protein [K02651]
* FE634_13900: Flp family type IVb pilin [K02651]
* FE634_13905: Flp family type IVb pilin [K02651]
* cpaB (FE634_13865): Flp pilus assembly protein CpaB [K02279]
* FE634_13870: AAA family ATPase [K02282]
* FE634_02070: TadA family conjugal transfer-associated ATPase [K02283; EC 7.4.2.8]
* FE634_04590: CpaF family protein [K02283; EC 7.4.2.8]
* FE634_13875: CpaF family protein [K02283; EC 7.4.2.8]
* FE634_04595: type II secretion system protein F [K12510]
* FE634_13880: VWA domain-containing protein [K12510]
* FE634_21375: hypothetical protein [K12510]
* FE634_04600: pilus assembly protein TadB [K12511]
* FE634_13885: type II secretion system F family protein [K12511]
* FE634_21910: hypothetical protein [K27080]
* FE634_14745: [protein-PII] uridylyltransferase [K00990; EC 2.7.7.59]
* FE634_14750: P-II family nitrogen regulator [K04751]
* FE634_14755: P-II family nitrogen regulator [K04751]
* FE634_10140: glutamine synthetase [K01915; EC 6.3.1.2]
* glnA (FE634_13065): type I glutamate--ammonia ligase [K01915; EC 6.3.1.2]
* FE634_13270: glutamine synthetase type III [K01915; EC 6.3.1.2]
* FE634_13295: glutamine synthetase [K01915; EC 6.3.1.2]
* FE634_09460: short-chain fatty acid transporter [K02106]
* FE634_01030: crotonase/enoyl-CoA hydratase family protein [K00626; EC 2.3.1.9]
* FE634_05140: acetyl-CoA C-acetyltransferase [K00626; EC 2.3.1.9]
* FE634_09295: acetyl-CoA C-acetyltransferase [K00626; EC 2.3.1.9]
* FE634_11175: acetyl-CoA C-acetyltransferase [K00626; EC 2.3.1.9]
* FE634_20460: acetyl-CoA C-acetyltransferase [K00626; EC 2.3.1.9]
* FE634_12700: cation:dicarboxylase symporter family transporter [K11103]
* FE634_17860: prepilin-type N-terminal cleavage/methylation domain-containing protein [K02650]
* FE634_21445: SpoIIE family protein phosphatase [K11354; EC 2.7.13.3]
* FE634_01915: Crp/Fnr family transcriptional regulator [K10914]
* FE634_14045: PKD domain-containing protein [K08738]
* FE634_20935: DUF1349 domain-containing protein [K08738]
* FE634_12910: cytochrome ubiquinol oxidase subunit I [K00425; EC 7.1.1.7]
* cydB (FE634_12915): cytochrome d ubiquinol oxidase subunit II [K00426; EC 7.1.1.7]
* FE634_20180: low molecular weight phosphotyrosine protein phosphatase [K25307; EC 3.1.3.48]
* FE634_10890: UDP-N-acetylglucosamine 2-epimerase (non-hydrolyzing) [K01791; EC 5.1.3.14]
* wecC (FE634_10885): UDP-N-acetyl-D-mannosamine dehydrogenase [K02472; EC 1.1.1.336]
* FE634_11500: cellobiohydrolase [K01179; EC 3.2.1.4]
* FE634_00435: cyclic nucleotide-binding domain-containing protein [K10914]
* FE634_01305: response regulator transcription factor
* FE634_19015: response regulator transcription factor
